Organism: Brassica napus
Source: MapMan bin assignment (PLAZA 5.0)

Component (2):
A05p06490, C04p07570

Component (4):
A08p37400 C08p00520 A10p01850 C05p01830

MapMan bin: Carbohydrate metabolism > starch metabolism > biosynthesis > ISA1-ISA2 isoamylase-type starch debranching complex
Identifier: 3.2.2.6
Parent bin: Carbohydrate metabolism > starch metabolism > biosynthesis
Child terms with annotated genes: Carbohydrate metabolism > starch metabolism > biosynthesis > ISA1-ISA2 isoamylase-type starch debranching complex > component ISA1 (2); Carbohydrate metabolism > starch metabolism > biosynthesis > ISA1-ISA2 isoamylase-type starch debranching complex > component ISA2 (4)
